EMBL GEMs Marinomonas spartinae CECT 8886: NAD Metabolism
Organism: Marinomonas spartinae CECT 8886
6 reactions and 3 genes.
The model file names no subsystems; reactions are grouped by the subsystem or pathway that their identifiers have in BiGG, VMH, KEGG or MetaCyc, so a group may be only a fragment of its pathway.

1. Nicotinate-mononucleotide adenylyltransferase (NADS2), EC 6.3.5.1
   ATP + Deamino-NAD+ + L-Glutamine + H2O => AMP + L-Glutamate + H+ + Nicotinamide adenine dinucleotide + Diphosphate  (cytosol)
   Genes: WP_067015608.1

2. Nicotinate D-ribonucleotide synthase (ATP) (NICRNS), EC 2.7.1.173
   ATP + Nicotinate D-ribonucleoside => ADP + H+ + Nicotinate D-ribonucleotide  (cytosol)
   Genes: WP_067016291.1

3. Nicotinamide ribonucleotide phosphohydrolase (NMNHYD), EC 3.1.3.5
   H2O + NMN => Phosphate + N Ribosylnicotinamide C11H15N2O5  (cytosol)
   Genes: WP_067016291.1

4. Purine nucleoside phosphorylase (PNP), EC 2.4.2.1
   Phosphate + N Ribosylnicotinamide C11H15N2O5 <=> H+ + Nicotinamide + Alpha-D-Ribose 1-phosphate  (cytosol)

5. NMN synthetase (NMNS), EC 2.4.2.12
   H+ + Nicotinamide + 5-Phospho-alpha-D-ribose 1-diphosphate => NMN + Diphosphate  (cytosol)
   Genes: WP_067013497.1

6. Nucleotide phosphatase (NP1), EC 2.4.2.1
   H+ + Nicotinate + Alpha-D-Ribose 1-phosphate => Phosphate + Nicotinate D-ribonucleoside  (cytosol)

Genes: WP_067015608.1, WP_067016291.1, WP_067013497.1